Organism: Populus alba x Populus glandulosa

Ligands in cell-cell communication lists:
Pag.A04G001641.1.v3.1: listed by PlantPhoneDB; from orthologs
Pag.A11G000554.1.v3.1: listed by PlantPhoneDB; from orthologs
Pag.B04G001667.1.v3.1: listed by PlantPhoneDB; from orthologs

Receptor: Pag.B03G000687.1.v3.1